EMBL GEMs Sphingomonas phyllosphaerae FA2: Xylan Metabolism
Organism: Sphingomonas phyllosphaerae FA2
4 reactions and 2 genes.
The model file names no subsystems; reactions are grouped by the subsystem or pathway that their identifiers have in BiGG, VMH, KEGG or MetaCyc, so a group may be only a fragment of its pathway.

1. Alpha-glucuronidase, de-branching xylan
   H2O + Xylan (4 backbone units, 1 glcur side chain) <=> D-Glucuronate + Xylotetraose  (cytosol)
   Genes: WP_028966659.1

2. Exo-xylosidase
   3 H2O + Xylotetraose <=> 4 D-Xylose  (cytosol)
   Genes: WP_051272962.1

3. Exo-xylosidase
   2 H2O + Xylotriose <=> 3 D-Xylose  (cytosol)
   Genes: WP_051272962.1

4. Exo-xylosidase
   H2O + Xylobiose <=> 2 D-Xylose  (cytosol)
   Genes: WP_051272962.1

Genes: WP_028966659.1, WP_051272962.1